Organism: Zea mays
Source: MapMan bin assignment (PLAZA 5.0)

Component PnsL1 (1):
LOC103634474

Component PnsL2/PQL1 (1):
- LOC103627333 (photosynthetic NDH subunit of lumenal location 2, chloroplastic)

Component PnsL3/PQL2 (1):
LOC100273120

Component PnsL4 (1):
LOC100217145

Component PnsL5 (2):
LOC100282887 LOC103629299

MapMan bin: Photosynthesis > photophosphorylation > chlororespiration > NADH dehydrogenase-like (NDH) complex > lumen subcomplex L
Identifier: 1.1.8.1.4
Parent bin: Photosynthesis > photophosphorylation > chlororespiration > NADH dehydrogenase-like (NDH) complex
Child terms with annotated genes: Photosynthesis > photophosphorylation > chlororespiration > NADH dehydrogenase-like (NDH) complex > lumen subcomplex L > component PnsL1 (1); Photosynthesis > photophosphorylation > chlororespiration > NADH dehydrogenase-like (NDH) complex > lumen subcomplex L > component PnsL2/PQL1 (1); Photosynthesis > photophosphorylation > chlororespiration > NADH dehydrogenase-like (NDH) complex > lumen subcomplex L > component PnsL3/PQL2 (1); Photosynthesis > photophosphorylation > chlororespiration > NADH dehydrogenase-like (NDH) complex > lumen subcomplex L > component PnsL4 (1); Photosynthesis > photophosphorylation > chlororespiration > NADH dehydrogenase-like (NDH) complex > lumen subcomplex L > component PnsL5 (2)
